unsaturated, even numbered fatty acid β-oxidation

Organism: Aquilegia coerulea
Source: AcoeruleaCyc enzyme list, placed on PMN pathways by enzyme name (computationally predicted pathway/genome database)

Identifier: PWY-5138
Synonyms: fatty acid β-oxidation IV (unsaturated, even number)
Pathway class: Fatty Acid Degradation
Evidence in the reference record: computational

Summary (from the reference record of this pathway):
Some of the most prevalent fatty acids in lipid storage tissues, such as linoleate and α-linolenate, contain cis-double bonds on even-numbered carbons. When such fatty acids are processed by the first enzyme of the core β-oxidation pathway, short-chain acyl-CoA oxidase (see fatty acid β-oxidation II (peroxisome)), they are converted into a (2E,4Z)-2,4-dienoyl-CoA. This intermediate cannot proceed directly through the core β-oxidation pathway, and must be processed via either of two alternative routes. In the first route a (2E,4Z)-2,4-dienoyl-CoA enters the so called reductase/isomerase pathway, which involves the enzymes 2,4-dienoyl-CoA reductase and delta-3, delta2-enoyl-CoA isomerase. In this route the dienoyl-CoA is converted to a (2E)-2-enoyl-CoA, which can be processed further by the core β-oxidation pathway. Alternatively, a (2E,4Z)-2,4-dienoyl-CoA can be converted to a (2Z)-2-enoyl-CoA through one more cycle of core beta-oxidation pathway. A cis-2-enoyl-CoA cannot be completely degraded via the core β-oxidation pathway since its hydratation yields a 2,3,4-saturated (3R)-3-hydroxyacyl-CoA which is not a substrate for ENZRXN-12592. Thus, the D-3-hydroxyacyl-CoA enters the so called epimerase pathway that involves converting a 2,3,4-saturated (3R)-3-hydroxyacyl-CoA to a 2,3,4-saturated (3S)-3-hydroxyacyl-CoA by ENZRXN-12606. Alternatively, this conversion can be performed by two stereo-specific enoyl-CoA hydratases. The L-3-hydroxyacyl-CoA then returns to the core β-oxidation pathway for complete degradation. The ENZRXN-12609 and ENZRXN-12606 activities, together with two enzyme activities also found in the core β-oxidation pathway, namely ENZRXN-12601 (2-enoyl-CoA hydratase I) and ENZRXN-12592, are attributed to a single multifunctional protein (MFP). Studies in Cucumis sativus cotyledon suggested the epimerase pathway is much more effective than the reductase/isomerase pathway [PMID 1879422], whereas studies in Arabidopsis thaliana indicated that both pathways have a similar contribution [PMID 11080293].

Reaction steps:
1. a 2,3,4-saturated (3R)-3-hydroxyacyl-CoA <=> a 2,3,4-saturated (3S)-3-hydroxyacyl-CoA (EC 5.1.2.3; OHBUTYRYL-COA-EPIM-RXN)
   enzyme: 3-hydroxybutyryl-CoA epimerase, encoded by Aqcoe5G090700, Aqcoe7G223300, Aqcoe7G169400, Aqcoe7G380800, Aqcoe7G169500, Aqcoe1G237600
2. a 2,3,4-saturated (3R)-3-hydroxyacyl-CoA => a (2E)-2-enoyl-CoA + H2O (EC 4.2.1.119; RXN-7699)
   enzyme: D-specific enoyl-CoA hydratase, encoded by Aqcoe2G186900, Aqcoe6G140700, Aqcoe5G152400, Aqcoe6G232500
3. a (2E,4Z)-2,4-dienoyl-CoA + NADPH + H+ => a (3E)-3-enoyl-CoA + NADP+ (EC 1.3.1.124; RXN-7835)
   enzyme: 2,4-dienoyl-CoA reductase, encoded by Aqcoe1G163400
4. a (3E)-3-enoyl-CoA <=> a (2E)-2-enoyl-CoA (EC 5.3.3.8; RXN-7836)
   enzyme: enoyl-CoA isomerase, encoded by Aqcoe5G090700, Aqcoe4G035700, Aqcoe7G223300, Aqcoe7G169400, Aqcoe7G380800, Aqcoe7G169500, Aqcoe7G178900, Aqcoe1G237600, Aqcoe1G233100
5. a (2E)-2-enoyl-CoA + H2O <=> a 2,3,4-saturated (3S)-3-hydroxyacyl-CoA (EC 4.2.1.17; ENOYL-COA-HYDRAT-RXN)
   enzyme: enoyl-CoA hydratase, encoded by Aqcoe5G090700, Aqcoe7G223300, Aqcoe7G169400, Aqcoe7G380800, Aqcoe7G169500, Aqcoe1G237600
   follows step 2

Genes (14): Aqcoe5G090700, Aqcoe7G223300, Aqcoe7G169400, Aqcoe7G380800, Aqcoe7G169500, Aqcoe1G237600, Aqcoe2G186900, Aqcoe6G140700, Aqcoe5G152400, Aqcoe6G232500, Aqcoe1G163400, Aqcoe4G035700, Aqcoe7G178900, Aqcoe1G233100
